Pentose phosphate pathway - Listeria monocytogenes L312 (serotype 4b)
KEGG pathway lmol00030
Organism: Listeria monocytogenes L312 (serotype 4b) (Prokaryotes > Bacteria > Bacilli > Listeria)
Derived from the reference map by orthology, which does not show that the pathway is active here.
Class: Metabolism > Carbohydrate metabolism

The pentose phosphate pathway is a process of glucose turnover that produces NADPH as reducing equivalents and pentoses as essential parts of nucleotides. There are two different phases in the pathway. One is irreversible oxidative phase in which glucose-6P is converted to ribulose-5P by oxidative decarboxylation, and NADPH is generated. The other is reversible non-oxidative phase in which phosphorylated sugars are interconverted to generate xylulose-5P, ribulose-5P, and ribose-5P. Phosphoribosyl pyrophosphate (PRPP) formed from ribose-5P is an activated compound used in the biosynthesis of histidine and purine/pyrimidine nucleotides. This pathway map also shows the Entner-Doudoroff pathway where 6-P-gluconate is dehydrated and then cleaved into pyruvate and glyceraldehyde-3P.

[Pentose phosphate pathway (Pentose phosphate cycle) (module M00004, complete in this genome)]
1) beta-D-Glucose 6-phosphate => D-Glucono-1,5-lactone 6-phosphate. beta-D-Glucose 6-phosphate + NADP+ <=> D-Glucono-1,5-lactone 6-phosphate + NADPH + H+ (R02736, EC 1.1.1.363, 1.1.1.49). Catalysed by glucose-6-phosphate 1-dehydrogenase: zwf (LMOL312_1981). Alternatively: beta-D-Glucose 6-phosphate + NAD+ <=> D-Glucono-1,5-lactone 6-phosphate + NADH + H+ (R10907, EC 1.1.1.363). Catalysed by glucose-6-phosphate 1-dehydrogenase: zwf.
2) D-Glucono-1,5-lactone 6-phosphate => 6-Phospho-D-gluconate. D-Glucono-1,5-lactone 6-phosphate + H2O <=> 6-Phospho-D-gluconate (R02035, EC 3.1.1.31). Catalysed by 6-phosphogluconolactonase: LMOL312_0566.
3) 6-Phospho-D-gluconate => D-Ribulose 5-phosphate. 6-Phospho-D-gluconate + NADP+ <=> D-Ribulose 5-phosphate + CO2 + NADPH + H+ (R01528, EC 1.1.1.44). Catalysed by 6-phosphogluconate dehydrogenase: gnd (LMOL312_1373). Alternatively: 6-Phospho-D-gluconate + NAD+ <=> D-Ribulose 5-phosphate + CO2 + NADH + H+ (R10221, EC 1.1.1.343). Catalysed by 6-phosphogluconate dehydrogenase: gnd.
4) D-Ribulose 5-phosphate <=> D-Xylulose 5-phosphate (R01529, EC 5.1.3.1). Catalysed by ribulose-phosphate 3-epimerase: LMOL312_0503, rpe-1 (LMOL312_0509), rpe-2 (LMOL312_1827), rpe-3 (LMOL312_2625), LMOL312_2627.
5) From the product of step 3: D-Ribulose 5-phosphate <=> D-Ribose 5-phosphate. D-Ribose 5-phosphate <=> D-Ribulose 5-phosphate (R01056, EC 5.3.1.6). Catalysed by ribose 5-phosphate isomerase A: rpiA (LMOL312_0976); ribose 5-phosphate isomerase B: rpiB-1 (LMOL312_0343), rpiB-2 (LMOL312_0502), rpiB-3 (LMOL312_2628), rpiB-4 (LMOL312_2640).
6) D-Ribose 5-phosphate + D-Xylulose 5-phosphate <=> Sedoheptulose 7-phosphate + D-Glyceraldehyde 3-phosphate. Sedoheptulose 7-phosphate + D-Glyceraldehyde 3-phosphate <=> D-Ribose 5-phosphate + D-Xylulose 5-phosphate (R01641, EC 2.2.1.1). Catalysed by transketolase: tkt-1 (LMOL312_0340), LMOL312_1033, LMOL312_1034, tkt-2 (LMOL312_1302), tkt-3 (LMOL312_2626).
7) Sedoheptulose 7-phosphate + D-Glyceraldehyde 3-phosphate <=> D-Erythrose 4-phosphate + D-Fructose 6-phosphate (R08575, EC 2.2.1.2). Catalysed by transaldolase: talC-1 (LMOL312_0341), talC-2 (LMOL312_2710).
8) D-Erythrose 4-phosphate + D-Xylulose 5-phosphate <=> D-Fructose 6-phosphate + D-Glyceraldehyde 3-phosphate. D-Fructose 6-phosphate + D-Glyceraldehyde 3-phosphate <=> D-Erythrose 4-phosphate + D-Xylulose 5-phosphate (R01067, EC 2.2.1.1). Catalysed by transketolase: tkt-1, LMOL312_1033, LMOL312_1034, tkt-2, tkt-3.
9) D-Fructose 6-phosphate <=> alpha-D-Glucose 6-phosphate. alpha-D-Glucose 6-phosphate <=> D-Fructose 6-phosphate (R13199, EC 5.3.1.9). Catalysed by glucose-6-phosphate isomerase: pgi (LMOL312_2328).
10) alpha-D-Glucose 6-phosphate <=> beta-D-Glucose 6-phosphate (R02739, EC 5.3.1.9). Catalysed by glucose-6-phosphate isomerase: pgi.

[Formaldehyde assimilation, ribulose monophosphate pathway (module M00345, partly present)]
1) D-Ribulose 5-phosphate + Formaldehyde <=> D-arabino-Hex-3-ulose 6-phosphate. Reaction R05338. No gene is listed for this step.
2) D-arabino-Hex-3-ulose 6-phosphate <=> D-Fructose 6-phosphate. Reaction R05339. No gene is listed for this step.
3) D-Fructose 6-phosphate => D-Fructose 1,6-bisphosphate. ATP + D-Fructose 6-phosphate <=> ADP + D-Fructose 1,6-bisphosphate (R00756, EC 2.7.1.11). Catalysed by 6-phosphofructokinase 1: pfk (LMOL312_1571).
4) D-Fructose 1,6-bisphosphate <=> D-Glyceraldehyde 3-phosphate. D-Fructose 1,6-bisphosphate <=> Glycerone phosphate + D-Glyceraldehyde 3-phosphate (R01068, EC 4.1.2.13). Catalysed by fructose-bisphosphate aldolase, class II: LMOL312_0358, LMOL312_2150, LMOL312_2151.

[Further reactions]
* D-Ribose 5-phosphate <=> 5-Phospho-alpha-D-ribose 1-diphosphate. ATP + D-Ribose 5-phosphate <=> AMP + 5-Phospho-alpha-D-ribose 1-diphosphate (R01049, EC 2.7.6.1). Catalysed by ribose-phosphate pyrophosphokinase: prs-1 (LMOL312_0197), prs-2 (LMOL312_0513).
* D-Fructose 1,6-bisphosphate => D-Fructose 6-phosphate. D-Fructose 1,6-bisphosphate + H2O <=> D-Fructose 6-phosphate + Orthophosphate (R00762, EC 3.1.3.11). Catalysed by fructose-1,6-bisphosphatase III: fbp (LMOL312_0830).
* alpha-D-Glucose 6-phosphate <=> beta-D-Fructose 6-phosphate (R02740, EC 5.3.1.9). Catalysed by glucose-6-phosphate isomerase: pgi.
* D-Gluconic acid => 6-Phospho-D-gluconate. ATP + D-Gluconic acid <=> ADP + 6-Phospho-D-gluconate (R01737, EC 2.7.1.12). Catalysed by gluconokinase: gntK (LMOL312_2679).
* alpha-D-Ribose 1-phosphate <=> D-Ribose 5-phosphate (R01057, EC 5.4.2.2, 5.4.2.7). Catalysed by phosphoglucomutase: LMOL312_2435; phosphopentomutase: deoB (LMOL312_1964).
* 2-Deoxy-D-ribose 1-phosphate <=> 2-Deoxy-D-ribose 5-phosphate (R02749, EC 5.4.2.7). Catalysed by phosphopentomutase: deoB.
* 2-Deoxy-D-ribose 5-phosphate <=> D-Glyceraldehyde 3-phosphate. 2-Deoxy-D-ribose 5-phosphate <=> D-Glyceraldehyde 3-phosphate + Acetaldehyde (R01066, EC 4.1.2.4). Catalysed by deoxyribose-phosphate aldolase: deoC (LMOL312_1998).

[Compounds on the reference map, across all species]
Pyruvate; D-Glucose; D-Fructose 6-phosphate; D-Ribose 5-phosphate; D-Glyceraldehyde 3-phosphate; 5-Phospho-alpha-D-ribose 1-diphosphate; D-Ribose; 3-Phospho-D-glycerate; D-Glucono-1,5-lactone; D-Ribulose 5-phosphate; 2-Dehydro-3-deoxy-D-gluconate; beta-D-Glucose; D-Xylulose 5-phosphate; D-Gluconic acid; D-Glycerate; D-Erythrose 4-phosphate; 6-Phospho-D-gluconate; D-Fructose 1,6-bisphosphate; D-Glyceraldehyde; alpha-D-Ribose 1-phosphate; 2-Phospho-D-glycerate; alpha-D-Glucose 6-phosphate; 2-Deoxy-D-ribose 1-phosphate; 2-Deoxy-D-ribose 5-phosphate; D-Ribose 1,5-bisphosphate; beta-D-Glucose 6-phosphate; D-Ribulose 1,5-bisphosphate; 6-Phospho-2-dehydro-D-gluconate; D-Glucono-1,5-lactone 6-phosphate; Deoxyribose; Sedoheptulose; 2-Amino-2-deoxy-D-gluconate; 2-Dehydro-3-deoxy-6-phospho-D-gluconate; Sedoheptulose 7-phosphate; D-arabino-Hex-3-ulose 6-phosphate; 2-Keto-D-gluconic acid; D-Glucosaminate-6-phosphate

[Modules complete in this genome]
* Pentose phosphate pathway (Pentose phosphate cycle) (M00004)
* PRPP biosynthesis, ribose-5P => PRPP (M00005)
* Pentose phosphate pathway, oxidative phase, glucose-6P => ribulose-5P (M00006)
* Pentose phosphate pathway, non-oxidative phase, fructose-6P => ribose-5P (M00007)

[Related pathways]
* Glycolysis / Gluconeogenesis; Pentose and glucuronate interconversions; Galactose metabolism; Purine metabolism; Pyrimidine metabolism; Histidine metabolism; Glyoxylate and dicarboxylate metabolism; Vitamin B6 metabolism
